# Ribosome - Listeria ivanovii subsp. ivanovii PAM 55
KEGG pathway liv03010
Organism: Listeria ivanovii subsp. ivanovii PAM 55 (Prokaryotes > Bacteria > Bacilli > Listeria)
The steps and any description are KEGG's general ones. This genome's genes are matched to them by orthology.
Class: Genetic Information Processing > Translation

[Genes]
  rRNA-16s (LIV_r0001): 16S ribosomal RNA [K01977]
  rRNA-16s (LIV_r0004): 16S ribosomal RNA [K01977]
  rRNA-16s (LIV_r0009): 16S ribosomal RNA [K01977]
  rRNA-16s (LIV_r0012): 16S ribosomal RNA [K01977]
  rRNA-16s (LIV_r0015): 16S ribosomal RNA [K01977]
  rRNA-16s (LIV_r0018): 16S ribosomal RNA [K01977]
  rRNA-23s (LIV_r0002): 23S ribosomal RNA [K01980]
  rRNA-23s (LIV_r0005): 23S ribosomal RNA [K01980]
  rRNA-23s (LIV_r0008): 23S ribosomal RNA [K01980]
  rRNA-23s (LIV_r0011): 23S ribosomal RNA [K01980]
  rRNA-23s (LIV_r0014): 23S ribosomal RNA [K01980]
  rRNA-23s (LIV_r0017): 23S ribosomal RNA [K01980]
  rRNA-5s (LIV_r0003): 5S ribosomal RNA [K01985]
  rRNA-5s (LIV_r0006): 5S ribosomal RNA [K01985]
  rRNA-5s (LIV_r0007): 5S ribosomal RNA [K01985]
  rRNA-5s (LIV_r0010): 5S ribosomal RNA [K01985]
  rRNA-5s (LIV_r0013): 5S ribosomal RNA [K01985]
  rRNA-5s (LIV_r0016): 5S ribosomal RNA [K01985]
  LIV_1918: Putative similar to ribosomal protein S1 like protein [K02945]
  rpsB (LIV_1626): Putative 30S ribosomal protein S2 [K02967]
  rpsC (LIV_2537): Putative ribosomal protein S3 [K02982]
  rpsD (LIV_1553): Putative ribosomal protein S4 [K02986]
  rpsE (LIV_2526): Putative ribosomal protein S5 [K02988]
  rpsF (LIV_0042): Putative ribosomal protein S6 [K02990]
  rpsG (LIV_2572): Putative ribosomal protein S7 [K02992]
  rpsH (LIV_2529): Putative ribosomal protein S8 [K02994]
  rpsI (LIV_2507): Putative ribosomal protein S9 [K02996]
  rpsJ (LIV_2544): Putative ribosomal protein S10 [K02946]
  rpsK (LIV_2518): Putative ribosomal protein S11 [K02948]
  rpsL (LIV_2573): Putative ribosomal protein S12 [K02950]
  rpsM (LIV_2519): Putative ribosomal protein S13 [K02952]
  LIV_1859: Putative ribosomal protein S14 [K02954]
  rpsN (LIV_2530): Putative ribosomal protein S14 [K02954]
  rpsO (LIV_1281): Putative ribosomal protein S15 [K02956]
  rpsP (LIV_1773): Putative ribosomal protein S16 [K02959]
  rpsQ (LIV_2534): Putative ribosomal protein S17 [K02961]
  rpsR (LIV_0044): Putative ribosomal protein S18 [K02963]
  rpsS (LIV_2539): Putative ribosomal protein S19 [K02965]
  rpsT (LIV_1436): Putative ribosomal protein S20 [K02968]
  rpsU (LIV_1426): Putative 30S ribosomal protein S21 [K02970]
  rplA (LIV_0226): Putative ribosomal protein L1 [K02863]
  rplB (LIV_2540): Putative ribosomal protein L2 [K02886]
  rplC (LIV_2543): Putative ribosomal protein L3 [K02906]
  rplD (LIV_2542): Putative ribosomal protein L4 [K02926]
  rplE (LIV_2531): Putative ribosomal protein L5 [K02931]
  rplF (LIV_2528): Putative ribosomal protein L6 [K02933]
  rplI (LIV_0051): Putative 50S ribosomal protein L9 [K02939]
  rplJ (LIV_0227): Putative ribosomal protein L10 [K02864]
  rplK (LIV_0225): Putative ribosomal protein L11 [K02867]
  rplL (LIV_0228): Putative ribosomal protein L12 [K02935]
  rplM (LIV_2508): Putative ribosomal protein L13 [K02871]
  rplN (LIV_2533): Putative ribosomal protein L14 [K02874]
  rplO (LIV_2524): Putative ribosomal protein L15 [K02876]
  rplP (LIV_2536): Putative ribosomal protein L16 [K02878]
  rplQ (LIV_2516): Putative ribosomal protein L17 [K02879]
  rplR (LIV_2527): Putative ribosomal protein L18 [K02881]
  rplS (LIV_1765): Putative ribosomal protein L19 [K02884]
  rplT (LIV_1760): Putative ribosomal protein L20 [K02887]
  rplU (LIV_1498): Putative ribosomal protein L21 [K02888]
  rplV (LIV_2538): Putative ribosomal protein L22 [K02890]
  rplW (LIV_2541): Putative ribosomal protein L23 [K02892]
  rplX (LIV_2532): Putative ribosomal protein L24 [K02895]
  ctc (LIV_0181): Putative general stress protein [K02897]
  rpmA (LIV_1496): Putative ribosomal protein L27 [K02899]
  rpmC (LIV_2535): Putative ribosomal protein L29 [K02904]
  rpmD (LIV_2525): Putative ribosomal protein L30 [K02907]
  rpmE (LIV_2463): Putative ribosomal protein L31 [K02909]
  rpmF (LIV_0388): Putative ribosomal protein L32 [K02911]
  rpmG (LIV_0221): Putative ribosomal protein L33 [K02913]
  rpmH (LIV_2781): Putative ribosomal protein L34 [K02914]
  rpmJ (LIV_2520): Putative ribosomal protein L36 [K02919]
